Clusters of the STRING functional association network
Organism: Phoenix dactylifera
Each line gives the genes, then the name.

LOC103696829, LOC103700978, LOC103702945, LOC103706766, LOC103707225, LOC103707714, LOC103707865, LOC103708010, LOC103708342, LOC103709918, LOC103712330, LOC103716618, LOC103717309, LOC103717348, LOC103717347, LOC103717320, LOC103719469, LOC103720195, LOC103721127, LOC103721133, LOC103723133, LOC103723973, LOC108511883, LOC113461902, LOC103708665 -> Mixed, incl. Dynein complex, and EF-hand domain pair
LOC103696829, LOC103702945, LOC103706766, LOC103707865, LOC103708010, LOC103708342, LOC103709918, LOC103712330, LOC103716618, LOC103717309, LOC103717348, LOC103717347, LOC103717320, LOC103719469, LOC103721127, LOC103721133, LOC103723133, LOC103723973, LOC108511883, LOC103708665 -> Dynein complex, and O-acetyltransferase activity
LOC103696829, LOC103702945, LOC103706766, LOC103707865, LOC103709918, LOC103716618, LOC103717309, LOC103717347, LOC103721127, LOC103721133, LOC103723973, LOC103708665 -> Dynein complex, and O-acetyltransferase activity
LOC103706766, LOC103707865, LOC103716618, LOC103717347, LOC103721133, LOC103708665 -> Mixed, incl. Microtubule sliding, and Dynein
LOC103714305, LOC103714341, LOC103722907, LOC103703722, LOC103707736, LOC103717370 -> Dynein light chain type 1, and Malectin domain
LOC103696269, LOC103697151, LOC103697597, LOC103697731, LOC103697794, LOC103699426, LOC103699822, LOC103700749, LOC103701624, LOC103702427, LOC103704019, LOC103704113, LOC103705373, LOC103705881, LOC103706504, LOC103706621, LOC103707355, LOC103708981, LOC103709424, LOC103712121, LOC103712460, LOC103713216, LOC103714771, LOC103714901, LOC103716654, LOC103717801, LOC103718698, LOC103720153, LOC103720375, LOC103721237, LOC103721771, LOC103722541, LOC103722762, LOC103723456, LOC103723518, LOC103704764, LOC103706980, LOC103711503, LOC103717946, LOC103719341, LOC103722688, LOC113461199, LOC103724233, LOC113462730, LOC103713734, LOC113463311, LOC103716048 -> Mixed, incl. Myosin, and Rab subfamily of small GTPases
LOC103696269, LOC103697151, LOC103697597, LOC103697731, LOC103697794, LOC103699426, LOC103699822, LOC103700749, LOC103701624, LOC103702427, LOC103704019, LOC103704113, LOC103705373, LOC103705881, LOC103706504, LOC103706621, LOC103707355, LOC103708981, LOC103709424, LOC103712121, LOC103712460, LOC103716654, LOC103717801, LOC103718698, LOC103720153, LOC103720375, LOC103721237, LOC103721771, LOC103722762, LOC103723456, LOC103723518, LOC103704764, LOC103706980, LOC103711503, LOC103717946, LOC103719341, LOC103722688, LOC103724233, LOC113462730, LOC103713734 -> Mixed, incl. Myosin, and Rab subfamily of small GTPases
LOC103696269, LOC103697151, LOC103697597, LOC103697794, LOC103699426, LOC103699822, LOC103700749, LOC103701624, LOC103702427, LOC103704019, LOC103704113, LOC103705373, LOC103706504, LOC103706621, LOC103707355, LOC103708981, LOC103709424, LOC103712121, LOC103712460, LOC103717801, LOC103718698, LOC103720153, LOC103720375, LOC103721771, LOC103722762, LOC103723456, LOC103723518, LOC103704764, LOC103706980, LOC103717946, LOC103719341, LOC103724233, LOC113462730, LOC103713734 -> Mixed, incl. Myosin, and Rab subfamily of small GTPases
LOC103696269, LOC103697151, LOC103697597, LOC103697794, LOC103699426, LOC103699822, LOC103700749, LOC103701624, LOC103702427, LOC103704019, LOC103705373, LOC103706621, LOC103707355, LOC103708981, LOC103709424, LOC103712121, LOC103712460, LOC103717801, LOC103718698, LOC103720153, LOC103720375, LOC103721771, LOC103722762, LOC103723456, LOC103723518, LOC103717946, LOC103724233, LOC103713734 -> Mixed, incl. Myosin, and SPT2 chromatin protein
LOC103696269, LOC103697597, LOC103697794, LOC103699822, LOC103700749, LOC103701624, LOC103702427, LOC103704019, LOC103705373, LOC103706621, LOC103707355, LOC103708981, LOC103709424, LOC103712121, LOC103712460, LOC103717801, LOC103720375, LOC103721771, LOC103723518, LOC103717946, LOC103724233, LOC103713734 -> Mixed, incl. Myosin. Large ATPases., and Enoyl-CoA hydratase/isomerase
LOC103697597, LOC103697794, LOC103701624, LOC103707355, LOC103708981, LOC103712121, LOC103712460, LOC103717801, LOC103723518, LOC103724233, LOC103713734 -> Mixed, incl. Enoyl-CoA hydratase/isomerase, and Myosin. Large ATPases.
LOC103697597, LOC103697794, LOC103717801, LOC103724233, LOC103713734 -> Mixed, incl. Rho (Ras homology) subfamily of Ras-like small GTPases, and Domain of unknown function (DUF4408)
LOC103696269, LOC103700749, LOC103702427, LOC103706621, LOC103720375 -> Myosin N-terminal SH3-like domain, and Ras of Complex, Roc, domain of DAPkinase
LOC103696279, LOC103698293, LOC103702848, LOC103709907, LOC103711159, LOC103711868, LOC103722709, LOC103722707, LOC103712968, LOC103719248 -> Mixed, incl. GDP binding, and DRG Family Regulatory Proteins, Tma46
LOC103696279, LOC103702848, LOC103711159, LOC103722709, LOC103712968 -> GDP binding, and DRG Family Regulatory Proteins, Tma46
LOC103701110, LOC103705017, LOC103713163, LOC103719110, LOC103722965, LOC103709658 -> Adventitious root development, and Phosphatidylinositol signaling system
LOC103696783, LOC103696863, LOC103698586, LOC103698792, LOC103701286, LOC103702353, LOC103702967, LOC103703874, LOC103705076, LOC103705099, LOC103705506, LOC103705809, LOC103705990, LOC103706309, LOC103707038, LOC103708177, LOC103709004, LOC103709220, LOC103709095, LOC103710626, LOC103710655, LOC103712050, LOC103712358, LOC103712600, LOC103713305, LOC103713516, LOC103713884, LOC103714529, LOC103715132, LOC103715104, LOC103715450, LOC103715953, LOC103716135, LOC103716159, LOC103716834, LOC103717142, LOC103717013, LOC103717398, LOC103718194, LOC103718329, LOC103718823, LOC103720658, LOC103720782, LOC103722788, LOC103723419, LOC103701140, LOC103702246, LOC103708281, LOC103711917, LOC103719894, LOC103722163, LOC103708271, LOC103712595, LOC103711734, LOC103713885, LOC103720078 -> EF-hand, calcium binding motif
LOC103696783, LOC103696863, LOC103698586, LOC103698792, LOC103702353, LOC103703874, LOC103705076, LOC103705099, LOC103705506, LOC103705809, LOC103705990, LOC103706309, LOC103707038, LOC103708177, LOC103709004, LOC103709220, LOC103709095, LOC103710626, LOC103710655, LOC103712050, LOC103712358, LOC103712600, LOC103713305, LOC103713516, LOC103713884, LOC103714529, LOC103715132, LOC103715104, LOC103715450, LOC103716135, LOC103716159, LOC103716834, LOC103717142, LOC103717013, LOC103717398, LOC103718329, LOC103720658, LOC103720782, LOC103723419, LOC103701140, LOC103702246, LOC103708281, LOC103711917, LOC103719894, LOC103722163, LOC103708271, LOC103712595, LOC103711734, LOC103720078 -> EF-hand, calcium binding motif
LOC103696783, LOC103696863, LOC103698792, LOC103703874, LOC103705099, LOC103705809, LOC103705990, LOC103706309, LOC103709004, LOC103710626, LOC103712050, LOC103712358, LOC103712600, LOC103713305, LOC103713516, LOC103713884, LOC103714529, LOC103715104, LOC103716834, LOC103717013, LOC103718329, LOC103720658, LOC103720782, LOC103723419, LOC103701140, LOC103702246, LOC103708281, LOC103719894, LOC103722163, LOC103712595, LOC103720078 -> Calcium-dependent protein kinase activity, and Ferric reductase NAD binding domain
LOC103696783, LOC103696863, LOC103703874, LOC103705099, LOC103705990, LOC103706309, LOC103709004, LOC103712050, LOC103712358, LOC103712600, LOC103713516, LOC103713884, LOC103714529, LOC103715104, LOC103716834, LOC103717013, LOC103720658, LOC103720782, LOC103723419, LOC103701140, LOC103702246, LOC103708281, LOC103719894, LOC103722163, LOC103712595, LOC103720078 -> Calcium-dependent protein kinase activity, and Ferric reductase NAD binding domain
LOC103696863, LOC103703874, LOC103705099, LOC103706309, LOC103709004, LOC103712050, LOC103712358, LOC103713516, LOC103715104, LOC103716834, LOC103720782, LOC103723419, LOC103701140, LOC103708281, LOC103719894, LOC103722163, LOC103712595, LOC103720078 -> Ferric reductase NAD binding domain, and Calcium-dependent protein kinase activity
LOC103696863, LOC103703874, LOC103709004, LOC103712050, LOC103712358, LOC103713516, LOC103715104, LOC103716834, LOC103708281, LOC103719894, LOC103712595, LOC103720078 -> Ferric reductase NAD binding domain, and Calcium-dependent protein kinase activity
LOC103696863, LOC103703874, LOC103712358, LOC103715104, LOC103719894, LOC103720078 -> Respiratory burst NADPH oxidase, and Calcium-dependent protein kinase activity
LOC103709004, LOC103712050, LOC103713516, LOC103716834, LOC103708281, LOC103712595 -> Ferric reductase NAD binding domain, and Calcium-dependent protein kinase activity
LOC103705099, LOC103706309, LOC103720782, LOC103701140, LOC103722163 -> Calcium-dependent protein kinase activity, and Hyperosmotic salinity response
LOC103705990, LOC103714529, LOC103717013, LOC103720658, LOC103702246 -> EF-hand, calcium binding motif
LOC103698586, LOC103702353, LOC103705076, LOC103705506, LOC103707038, LOC103708177, LOC103709220, LOC103709095, LOC103710655, LOC103715132, LOC103715450, LOC103716135, LOC103716159, LOC103717142, LOC103717398, LOC103711917, LOC103708271, LOC103711734 -> EF-hand, calcium binding motif
LOC103698586, LOC103702353, LOC103705076, LOC103705506, LOC103707038, LOC103708177, LOC103710655, LOC103715132, LOC103715450, LOC103716135, LOC103717142, LOC103717398, LOC103711734 -> EF-hand, calcium binding motif
LOC103702353, LOC103708177, LOC103710655, LOC103715132, LOC103715450, LOC103717142 -> Mixed, incl. Plant mobile domain, and Smooth Muscle Contraction
LOC103701286, LOC103702967, LOC103715953, LOC103718194, LOC103718823, LOC103722788, LOC103713885 -> Mixed, incl. Nodulation, and Negative regulation of defense response to bacterium
LOC103696824, LOC103701514, LOC103701814, LOC103702823, LOC103709878, LOC103710005, LOC103710934, LOC103711703, LOC103721712, LOC103722619, LOC103718298 -> Mixed, incl. Transcription export complex 2, and EF-hand domain pair
LOC103701814, LOC103702823, LOC103710005, LOC103710934, LOC103711703, LOC103718298 -> Transcription export complex 2, and Centriole
LOC103696778, LOC103702548, LOC103708136, LOC103713551, LOC103718472, LOC103722426 -> Sodium, and EF-hand, calcium binding motif
LOC103703936, LOC103707794, LOC103719974, LOC103724297, LOC103721451 -> Peptidyl-lysine modification to peptidyl-hypusine, and Elongation factor P, C-terminal
LOC103696476, LOC103696609, LOC103696946, LOC103698014, LOC103700236, LOC103700310, LOC103700636, LOC103701468, LOC103702712, LOC103703166, LOC103704275, LOC103704349, LOC103704494, LOC103705729, LOC103705813, LOC103705928, LOC103706987, LOC103709016, LOC103709476, LOC103709528, LOC103710104, LOC103710560, LOC103710589, LOC103711106, LOC103711151, LOC103712210, LOC103713104, LOC103713343, LOC103713561, LOC103714451, LOC103715200, LOC103715287, LOC103715520, LOC103716001, LOC103717197, LOC103717238, LOC103718996, LOC103720863, LOC103721292, LOC103721765, LOC103722700, LOC103724294, LOC103699528, LOC103704748, LOC103711357, LOC103716272, LOC103717133, LOC103721687, LOC103721508, LOC103706857, LOC103706429, LOC103709817, LOC103711808, LOC103717290, LOC103718189 -> Mixed, incl. RHO GTPases Activate WASPs and WAVEs, and Actin
LOC103696476, LOC103698014, LOC103703166, LOC103704349, LOC103705813, LOC103706987, LOC103709016, LOC103709476, LOC103710104, LOC103710589, LOC103711151, LOC103712210, LOC103713343, LOC103714451, LOC103716001, LOC103717197, LOC103717238, LOC103720863, LOC103721292, LOC103724294, LOC103716272, LOC103717133, LOC103721508, LOC103706857, LOC103709817, LOC103717290 -> RHO GTPases Activate WASPs and WAVEs, and SH3 domain binding
LOC103698014, LOC103703166, LOC103706987, LOC103709016, LOC103709476, LOC103710589, LOC103711151, LOC103712210, LOC103713343, LOC103714451, LOC103716001, LOC103717197, LOC103717238, LOC103721292, LOC103724294, LOC103716272, LOC103717133, LOC103721508, LOC103706857, LOC103709817, LOC103717290 -> RHO GTPases Activate WASPs and WAVEs, and SH3 domain binding
LOC103698014, LOC103706987, LOC103710589, LOC103711151, LOC103712210, LOC103713343, LOC103714451, LOC103716001, LOC103717238, LOC103721292, LOC103724294, LOC103716272, LOC103721508, LOC103706857, LOC103709817, LOC103717290 -> RHO GTPases Activate WASPs and WAVEs, and Arp2/3 complex, 34 kD subunit p34-Arc
LOC103698014, LOC103706987, LOC103710589, LOC103711151, LOC103712210, LOC103713343, LOC103714451, LOC103716272, LOC103721508, LOC103717290 -> Arp2/3 protein complex, and Arp2/3 complex-mediated actin nucleation
LOC103706987, LOC103710589, LOC103712210, LOC103713343, LOC103717290 -> Arp2/3 protein complex
